IMP biosynthesis via salvage pathway in Blastochloris viridis

Class: Purine metabolism. Proteins placed by automatic annotation (unreviewed entries).

Sub-pathway: IMP from hypoxanthine
Step 1 of 1: hypoxanthine phosphoribosyltransferase (EC 2.4.2.8). Genes: hpt_1 (BVIRIDIS_29350, A0A0P0IMG7)
  IMP + diphosphate = hypoxanthine + 5-phospho-alpha-D-ribose 1-diphosphate [RHEA:17973]
  GMP + diphosphate = guanine + 5-phospho-alpha-D-ribose 1-diphosphate [RHEA:25424]
